Caprolactam degradation - Rhizobium johnstonii
KEGG pathway rle00930
Organism: Rhizobium johnstonii (Prokaryotes > Bacteria > Alphaproteobacteria > Rhizobium)
The steps and any description are KEGG's general ones. This genome's genes are matched to them by orthology.
Class: Metabolism > Xenobiotics biodegradation and metabolism

## Reactions
- epsilon-Caprolactone => 6-Hydroxyhexanoic acid. epsilon-Caprolactone + H2O <=> 6-Hydroxyhexanoic acid (R03751, EC 3.1.1.17, 3.1.1.83). Catalysed by gluconolactonase: RL4240, pRL120288, pRL100387; epsilon-lactone hydrolase: RL1817.
- 5-Carboxy-2-pentenoyl-CoA => (3S)-3-Hydroxyadipyl-CoA. 5-Carboxy-2-pentenoyl-CoA + H2O <=> (3S)-3-Hydroxyadipyl-CoA (R06942, EC 4.2.1.17). Catalysed by enoyl-CoA hydratase: RL0373; 3-hydroxyacyl-CoA dehydrogenase / enoyl-CoA hydratase / 3-hydroxybutyryl-CoA epimerase: RL0594.
- (3S)-3-Hydroxyadipyl-CoA => 3-Oxoadipyl-CoA. (3S)-3-Hydroxyadipyl-CoA + NAD+ <=> 3-Oxoadipyl-CoA + NADH + H+ (R06941, EC 1.1.1.35). Catalysed by 3-hydroxyacyl-CoA dehydrogenase / enoyl-CoA hydratase / 3-hydroxybutyryl-CoA epimerase: RL0594.
